One subsystem of EMBL GEMs Desulfovibrio gigas DSM 1382 ATCC 19364, a genome-scale metabolic model of Desulfovibrio gigas DSM 1382 ATCC 19364: 79 reactions and 32 genes.
The model file names no subsystems; reactions are grouped by the subsystem or pathway that their identifiers have in BiGG, VMH, KEGG or MetaCyc, so a group may be only a fragment of its pathway.

1. 1,2 diacylglycerol transport via flipping (periplasm to cytoplasm, n-C12:0)
   1,2-Diacyl-sn-glycerol (didodecanoyl, n-C12:0) [periplasm] => 1,2-Diacyl-sn-glycerol (didodecanoyl, n-C12:0) [cytosol]

2. 2-Acyl-sn-glycero-3-phosphoglycerol (n-C14:0) transporter via facilitated diffusion (periplasm)
   2-Acyl-sn-glycero-3-phosphoglycerol (n-C14:0) [periplasm] => 2-Acyl-sn-glycero-3-phosphoglycerol (n-C14:0) [cytosol]

3. 2-Acyl-sn-glycero-3-phosphoglycerol (n-C14:1) transporter via facilitated diffusion (periplasm)
   2-Acyl-sn-glycero-3-phosphoglycerol (n-C14:1) [periplasm] => 2-Acyl-sn-glycero-3-phosphoglycerol (n-C14:1) [cytosol]

4. 3OXOADPt LPAREN pp RPAREN
   H+ [periplasm] + 3-Oxoadipate [periplasm] <=> H+ [cytosol] + 3-Oxoadipate [cytosol]

5. O-Acetyl-L-serine export via facilitated transport
   O-Acetyl-L-serine [cytosol] => O-Acetyl-L-serine [periplasm]
   Genes: WP_051286295.1

6. D-alanyl-D-alanine (DalaDala) transport via ABC system (periplasm)
   ATP [cytosol] + H2O [cytosol] + D-Alanyl-D-alanine [periplasm] => ADP [cytosol] + D-Alanyl-D-alanine [cytosol] + H+ [cytosol] + Phosphate [cytosol]
   Genes: WP_021760102.1 and WP_021760104.1 and WP_021760105.1 and WP_021760106.1 and WP_027192839.1

7. L-arabinose transport via proton symport (periplasm)
   L-Arabinose [periplasm] + H+ [periplasm] <=> L-Arabinose [cytosol] + H+ [cytosol]
   Genes: WP_021762304.1

8. Arsenite transporter via sodium antiport (periplasm)
   Arsenite [cytosol] + Sodium [periplasm] => Sodium [cytosol] + Arsenite [periplasm]
   Genes: WP_021761773.1

9. L-Cysteinylglycine (Cys-Gly) transport via ABC system (periplasm)
   ATP [cytosol] + H2O [cytosol] + Cys-Gly [periplasm] => ADP [cytosol] + Cys-Gly [cytosol] + H+ [cytosol] + Phosphate [cytosol]
   Genes: WP_021760102.1 and WP_021760104.1 and WP_021760105.1 and WP_021760106.1 and WP_027192839.1

10. Citrate transport via succinate antiport (periplasm)
   Succinate [cytosol] + Citrate [periplasm] => Citrate [cytosol] + Succinate [periplasm]
   Genes: WP_021759612.1

11. Tartrate/succinate antiporter (periplasm)
   Succinate [cytosol] + L-tartrate [periplasm] <=> L-tartrate [cytosol] + Succinate [periplasm]
   Genes: WP_021759612.1

12. CO2 transporter via diffusion (periplasm)
   CO2 [periplasm] <=> CO2 [cytosol]
   Genes: none (spontaneous)

13. L-carnitine outward transport (H+ antiport)
   L-Carnitine [periplasm] + H+ [periplasm] <=> L-Carnitine [cytosol] + H+ [cytosol]
   Genes: WP_021761326.1

14. D-alanine transport in via proton symport (periplasm)
   D-Alanine [periplasm] + H+ [periplasm] => D-Alanine [cytosol] + H+ [cytosol]

15. Ethanol reversible transport via diffusion (periplasm)
   Ethanol [periplasm] <=> Ethanol [cytosol]
   Genes: none (spontaneous)

16. Fatty-acid--CoA ligase (isovalerate transport via vectoral Co-A coupling)
   ATP [cytosol] + CoA [cytosol] + H+ [periplasm] + 3-Methylbutanoic acid [periplasm] => AMP [cytosol] + H+ [cytosol] + Diphosphate [cytosol] + Isovaleryl-CoA [cytosol]

17. Iron (III) transport via ABC system (GTP) (periplasm)
   GTP [cytosol] + H2O [cytosol] + Fe3+ [periplasm] => Fe3+ [cytosol] + GDP [cytosol] + H+ [cytosol] + Phosphate [cytosol]
   Genes: WP_021759469.1

18. Glycerol-3-phosphate : phosphate antiporter (periplasm)
   Phosphate [cytosol] + Glycerol 3-phosphate [periplasm] => Glycerol 3-phosphate [cytosol] + Phosphate [periplasm]

19. Glycerol transport via channel (periplasm)
   Glycerol [cytosol] <=> Glycerol [periplasm]
   Genes: none (spontaneous)

20. H2O transport via diffusion (periplasm)
   H2O [periplasm] <=> H2O [cytosol]
   Genes: none (spontaneous)

21. Hydrogen transport diffusion (periplasm)
   H2 [periplasm] <=> H2 [cytosol]
   Genes: none (spontaneous)

22. L-isoleucine transport via ABC system (periplasm)
   ATP [cytosol] + H2O [cytosol] + L-Isoleucine [periplasm] => ADP [cytosol] + H+ [cytosol] + L-Isoleucine [cytosol] + Phosphate [cytosol]
   Genes: (WP_021759720.1 and WP_021759723.1 and WP_021760907.1 and WP_021761937.1 and WP_027193066.1) or (WP_021761931.1 and WP_021761933.1 and WP_021761935.1 and WP_021761937.1 and WP_027193467.1)

23. KDO(2)-lipid IV A transport via ABC system (periplasm)
   ATP [cytosol] + H2O [cytosol] + KDO(2)-lipid IV(A) [cytosol] => ADP [cytosol] + H+ [cytosol] + Phosphate [cytosol] + KDO(2)-lipid IV(A) [periplasm]
   Genes: WP_021760529.1

24. L-leucine transport via ABC system (periplasm)
   ATP [cytosol] + H2O [cytosol] + L-Leucine [periplasm] => ADP [cytosol] + H+ [cytosol] + L-Leucine [cytosol] + Phosphate [cytosol]
   Genes: (WP_021759720.1 and WP_021759723.1 and WP_021760907.1 and WP_021761937.1 and WP_027193066.1) or (WP_021761931.1 and WP_021761933.1 and WP_021761935.1 and WP_021761937.1 and WP_027193467.1)

25. Methanol reversible transport via diffusion (periplasm)
   Methanol [periplasm] <=> Methanol [cytosol]
   Genes: none (spontaneous)

26. Phosphatidate transport via ABC system (n-C12:0, periplasm)
   ATP [cytosol] + H2O [cytosol] + 1,2-didodecanoyl-sn-glycerol 3-phosphate [cytosol] => ADP [cytosol] + H+ [cytosol] + Phosphate [cytosol] + 1,2-didodecanoyl-sn-glycerol 3-phosphate [periplasm]
   Genes: WP_021760529.1

27. Phosphatidate transport via ABC system (n-C14:0, periplasm)
   ATP [cytosol] + H2O [cytosol] + 1,2-ditetradecanoyl-sn-glycerol 3-phosphate [cytosol] => ADP [cytosol] + H+ [cytosol] + Phosphate [cytosol] + 1,2-ditetradecanoyl-sn-glycerol 3-phosphate [periplasm]
   Genes: WP_021760529.1

28. Phosphatidate transport via ABC system (n-C14:1, periplasm)
   ATP [cytosol] + H2O [cytosol] + 1,2-ditetradec-7-enoyl-sn-glycerol 3-phosphate [cytosol] => ADP [cytosol] + H+ [cytosol] + Phosphate [cytosol] + 1,2-ditetradec-7-enoyl-sn-glycerol 3-phosphate [periplasm]
   Genes: WP_021760529.1

29. Phosphatidate transport via ABC system (n-C16:0, periplasm)
   ATP [cytosol] + H2O [cytosol] + 1,2-dihexadecanoyl-sn-glycerol 3-phosphate [cytosol] => ADP [cytosol] + H+ [cytosol] + Phosphate [cytosol] + 1,2-dihexadecanoyl-sn-glycerol 3-phosphate [periplasm]
   Genes: WP_021760529.1

30. Phosphatidate transport via ABC system (n-C16:1, periplasm)
   ATP [cytosol] + H2O [cytosol] + 1,2-dihexadec-9-enoyl-sn-glycerol 3-phosphate [cytosol] => ADP [cytosol] + H+ [cytosol] + Phosphate [cytosol] + 1,2-dihexadec-9-enoyl-sn-glycerol 3-phosphate [periplasm]
   Genes: WP_021760529.1

31. Phosphatidate transport via ABC system (n-C18:0, periplasm)
   ATP [cytosol] + H2O [cytosol] + 1,2-dioctadecanoyl-sn-glycerol 3-phosphate [cytosol] => ADP [cytosol] + H+ [cytosol] + Phosphate [cytosol] + 1,2-dioctadecanoyl-sn-glycerol 3-phosphate [periplasm]
   Genes: WP_021760529.1

32. Phosphatidate transport via ABC system (n-C18:1, periplasm)
   ATP [cytosol] + H2O [cytosol] + 1,2-dioctadec-11-enoyl-sn-glycerol 3-phosphate [cytosol] => ADP [cytosol] + H+ [cytosol] + Phosphate [cytosol] + 1,2-dioctadec-11-enoyl-sn-glycerol 3-phosphate [periplasm]
   Genes: WP_021760529.1

33. Phenylacetic acid transport via sodium symport MSF
   Sodium [periplasm] + Phenylacetic acid [periplasm] <=> Sodium [cytosol] + Phenylacetic acid [cytosol]

34. Phosphatidylethanolamine transport via ABC system (n-C12:0, periplasm)
   ATP [cytosol] + H2O [cytosol] + Phosphatidylethanolamine (didodecanoyl, n-C12:0) [cytosol] => ADP [cytosol] + H+ [cytosol] + Phosphate [cytosol] + Phosphatidylethanolamine (didodecanoyl, n-C12:0) [periplasm]
   Genes: WP_021760529.1

35. Phosphatidylethanolamine transport via ABC system (n-C14:0, periplasm)
   ATP [cytosol] + H2O [cytosol] + Phosphatidylethanolamine (ditetradecanoyl, n-C14:0) [cytosol] => ADP [cytosol] + H+ [cytosol] + Phosphate [cytosol] + Phosphatidylethanolamine (ditetradecanoyl, n-C14:0) [periplasm]
   Genes: WP_021760529.1

36. Phosphatidylethanolamine transport via ABC system (n-C14:1, periplasm)
   ATP [cytosol] + H2O [cytosol] + Phosphatidylethanolamine (ditetradec-7-enoyl, n-C14:1) [cytosol] => ADP [cytosol] + H+ [cytosol] + Phosphate [cytosol] + Phosphatidylethanolamine (ditetradec-7-enoyl, n-C14:1) [periplasm]
   Genes: WP_021760529.1

37. Phosphatidylethanolamine transport via ABC system (n-C16:0, periplasm)
   ATP [cytosol] + H2O [cytosol] + Phosphatidylethanolamine (dihexadecanoyl, n-C16:0) [cytosol] => ADP [cytosol] + H+ [cytosol] + Phosphate [cytosol] + Phosphatidylethanolamine (dihexadecanoyl, n-C16:0) [periplasm]
   Genes: WP_021760529.1

38. Phosphatidylethanolamine transport via ABC system (n-C16:1, periplasm)
   ATP [cytosol] + H2O [cytosol] + Phosphatidylethanolamine (dihexadec-9enoyl, n-C16:1) [cytosol] => ADP [cytosol] + H+ [cytosol] + Phosphate [cytosol] + Phosphatidylethanolamine (dihexadec-9enoyl, n-C16:1) [periplasm]
   Genes: WP_021760529.1

39. Phosphatidylethanolamine transport via ABC system (n-C18:0, periplasm)
   ATP [cytosol] + H2O [cytosol] + Phosphatidylethanolamine (dioctadecanoyl, n-C18:0) [cytosol] => ADP [cytosol] + H+ [cytosol] + Phosphate [cytosol] + Phosphatidylethanolamine (dioctadecanoyl, n-C18:0) [periplasm]
   Genes: WP_021760529.1

40. Phosphatidylethanolamine transport via ABC system (n-C18:1, periplasm)
   ATP [cytosol] + H2O [cytosol] + Phosphatidylethanolamine (dioctadec-11-enoyl, n-C18:1) [cytosol] => ADP [cytosol] + H+ [cytosol] + Phosphate [cytosol] + Phosphatidylethanolamine (dioctadec-11-enoyl, n-C18:1) [periplasm]
   Genes: WP_021760529.1

41. Phosphatidylglycerol transport via ABC system (n-C12:0, periplasm)
   ATP [cytosol] + H2O [cytosol] + Phosphatidylglycerol (didodecanoyl, n-C12:0) [cytosol] => ADP [cytosol] + H+ [cytosol] + Phosphate [cytosol] + Phosphatidylglycerol (didodecanoyl, n-C12:0) [periplasm]
   Genes: WP_021760529.1

42. Phosphatidylglycerol transport via ABC system (n-C14:0, periplasm)
   ATP [cytosol] + H2O [cytosol] + Phosphatidylglycerol (ditetradecanoyl, n-C14:0) [cytosol] => ADP [cytosol] + H+ [cytosol] + Phosphate [cytosol] + Phosphatidylglycerol (ditetradecanoyl, n-C14:0) [periplasm]
   Genes: WP_021760529.1

43. Phosphatidylglycerol transport via ABC system (n-C14:1, periplasm)
   ATP [cytosol] + H2O [cytosol] + Phosphatidylglycerol (ditetradec-7-enoyl, n-C14:1) [cytosol] => ADP [cytosol] + H+ [cytosol] + Phosphate [cytosol] + Phosphatidylglycerol (ditetradec-7-enoyl, n-C14:1) [periplasm]
   Genes: WP_021760529.1

44. Phosphatidylglycerol transport via ABC system (n-C16:0, periplasm)
   ATP [cytosol] + H2O [cytosol] + Phosphatidylglycerol (dihexadecanoyl, n-C16:0) [cytosol] => ADP [cytosol] + H+ [cytosol] + Phosphate [cytosol] + Phosphatidylglycerol (dihexadecanoyl, n-C16:0) [periplasm]
   Genes: WP_021760529.1

45. Phosphatidylglycerol transport via ABC system (n-C16:1, periplasm)
   ATP [cytosol] + H2O [cytosol] + Phosphatidylglycerol (dihexadec-9-enoyl, n-C16:1) [cytosol] => ADP [cytosol] + H+ [cytosol] + Phosphate [cytosol] + Phosphatidylglycerol (dihexadec-9-enoyl, n-C16:1) [periplasm]
   Genes: WP_021760529.1

46. Phosphatidylglycerol transport via ABC system (n-C18:0, periplasm)
   ATP [cytosol] + H2O [cytosol] + Phosphatidylglycerol (dioctadecanoyl, n-C18:0) [cytosol] => ADP [cytosol] + H+ [cytosol] + Phosphate [cytosol] + Phosphatidylglycerol (dioctadecanoyl, n-C18:0) [periplasm]
   Genes: WP_021760529.1

47. Phosphatidylglycerol transport via ABC system (n-C18:1, periplasm)
   ATP [cytosol] + H2O [cytosol] + Phosphatidylglycerol (dioctadec-11-enoyl, n-C18:1) [cytosol] => ADP [cytosol] + H+ [cytosol] + Phosphate [cytosol] + Phosphatidylglycerol (dioctadec-11-enoyl, n-C18:1) [periplasm]
   Genes: WP_021760529.1

48. Phosphatidylglycerophosphate transport via ABC system (n-C12:0, periplasm)
   ATP [cytosol] + H2O [cytosol] + Phosphatidylglycerophosphate (didodecanoyl, n-C12:0) [cytosol] => ADP [cytosol] + H+ [cytosol] + Phosphate [cytosol] + Phosphatidylglycerophosphate (didodecanoyl, n-C12:0) [periplasm]
   Genes: WP_021760529.1

49. Phosphatidylglycerophosphate transport via ABC system (n-C14:0, periplasm)
   ATP [cytosol] + H2O [cytosol] + Phosphatidylglycerophosphate (ditetradecanoyl, n-C14:0) [cytosol] => ADP [cytosol] + H+ [cytosol] + Phosphate [cytosol] + Phosphatidylglycerophosphate (ditetradecanoyl, n-C14:0) [periplasm]
   Genes: WP_021760529.1

50. Phosphatidylglycerophosphate transport via ABC system (n-C14:1, periplasm)
   ATP [cytosol] + H2O [cytosol] + Phosphatidylglycerophosphate (ditetradec-7-enoyl, n-C14:1) [cytosol] => ADP [cytosol] + H+ [cytosol] + Phosphate [cytosol] + Phosphatidylglycerophosphate (ditetradec-7-enoyl, n-C14:1) [periplasm]
   Genes: WP_021760529.1

51. Phosphatidylglycerophosphate transport via ABC system (n-C16:0, periplasm)
   ATP [cytosol] + H2O [cytosol] + Phosphatidylglycerophosphate (dihexadecanoyl, n-C16:0) [cytosol] => ADP [cytosol] + H+ [cytosol] + Phosphate [cytosol] + Phosphatidylglycerophosphate (dihexadecanoyl, n-C16:0) [periplasm]
   Genes: WP_021760529.1

52. Phosphatidylglycerophosphate transport via ABC system (n-C16:1, periplasm)
   ATP [cytosol] + H2O [cytosol] + Phosphatidylglycerophosphate (dihexadec-9-enoyl, n-C16:1) [cytosol] => ADP [cytosol] + H+ [cytosol] + Phosphate [cytosol] + Phosphatidylglycerophosphate (dihexadec-9-enoyl, n-C16:1) [periplasm]
   Genes: WP_021760529.1

53. Phosphatidylglycerophosphate transport via ABC system (n-C18:0, periplasm)
   ATP [cytosol] + H2O [cytosol] + Phosphatidylglycerophosphate (dioctadecanoyl, n-C18:0) [cytosol] => ADP [cytosol] + H+ [cytosol] + Phosphate [cytosol] + Phosphatidylglycerophosphate (dioctadecanoyl, n-C18:0) [periplasm]
   Genes: WP_021760529.1

54. Phosphatidylglycerophosphate transport via ABC system (n-C18:1, periplasm)
   ATP [cytosol] + H2O [cytosol] + Phosphatidylglycerophosphate (dioctadec-11-enoyl, n-C18:1) [cytosol] => ADP [cytosol] + H+ [cytosol] + Phosphate [cytosol] + Phosphatidylglycerophosphate (dioctadec-11-enoyl, n-C18:1) [periplasm]
   Genes: WP_021760529.1

55. Na+/Propionate symporter (periplasm)
   Sodium [periplasm] + Propionate (n-C3:0) [periplasm] => Sodium [cytosol] + Propionate (n-C3:0) [cytosol]

56. Propanol transport in via proton symport (periplasm)
   H+ [periplasm] + 1-Propanol [periplasm] => H+ [cytosol] + 1-Propanol [cytosol]

57. L-Prolinylglycine (Pro-Gly) transport via ABC system (periplasm)
   ATP [cytosol] + H2O [cytosol] + L-Prolinylglycine [periplasm] => ADP [cytosol] + H+ [cytosol] + Phosphate [cytosol] + L-Prolinylglycine [cytosol]
   Genes: WP_021760102.1 and WP_021760104.1 and WP_021760105.1 and WP_021760106.1 and WP_027192839.1

58. L-proline reversible transport via proton symport (periplasm)
   H+ [periplasm] + L-Proline [periplasm] <=> H+ [cytosol] + L-Proline [cytosol]
   Genes: WP_021761326.1

59. D-ribose transport via ABC system (periplasm), EC 3.6.3.17
   ATP [cytosol] + H2O [cytosol] + D-Ribose [periplasm] => ADP [cytosol] + H+ [cytosol] + Phosphate [cytosol] + D-Ribose [cytosol]
   Genes: WP_021760504.1

60. L-threonine transport via ABC system (periplasm)
   ATP [cytosol] + H2O [cytosol] + L-Threonine [periplasm] => ADP [cytosol] + H+ [cytosol] + Phosphate [cytosol] + L-Threonine [cytosol]
   Genes: WP_021759720.1 and WP_021759723.1 and WP_021760907.1 and WP_021761937.1 and WP_027193066.1

61. UHBZ1t LPAREN pp RPAREN
   H+ [periplasm] + 4-Hydroxybenzoate [periplasm] <=> 4-Hydroxybenzoate [cytosol] + H+ [cytosol]

62. L-valine transport via ABC system (periplasm)
   ATP [cytosol] + H2O [cytosol] + L-Valine [periplasm] => ADP [cytosol] + H+ [cytosol] + Phosphate [cytosol] + L-Valine [cytosol]
   Genes: (WP_021759720.1 and WP_021759723.1 and WP_021760907.1 and WP_021761937.1 and WP_027193066.1) or (WP_021761931.1 and WP_021761933.1 and WP_021761935.1 and WP_021761937.1 and WP_027193467.1)

63. Arsenate reversible transport via symport (periplasm)
   H+ [periplasm] + Arsenate [periplasm] <=> Arsenate [cytosol] + H+ [cytosol]

64. Arsenate transporter via sodium antiport (periplasm)
   Arsenate [cytosol] + Sodium [periplasm] => Sodium [cytosol] + Arsenate [periplasm]
   Genes: WP_021761773.1

65. Cadmium (Cd+2) transport out via proton antiport (periplasm)
   Cadmium [cytosol] + H+ [periplasm] + Potassium [periplasm] => H+ [cytosol] + Potassium [cytosol] + Cadmium [periplasm]
   Genes: WP_027192769.1 and WP_051286369.1 and WP_081696666.1 and WP_081696667.1

66. Ammonium transport out via K+ antiport (periplasm)
   Potassium [cytosol] + Ammonium [periplasm] => Ammonium [cytosol] + Potassium [periplasm]
   Genes: WP_021761289.1

67. Cobalt transport out via proton antiporter (periplasm)
   Co2+ [cytosol] + H+ [periplasm] + Potassium [periplasm] => H+ [cytosol] + Potassium [cytosol] + Co2+ [periplasm]
   Genes: WP_027192769.1 and WP_051286369.1 and WP_081696666.1 and WP_081696667.1

68. Iron(II) transport out via antiport (periplasm)
   Fe2+ [cytosol] + H+ [periplasm] + Potassium [periplasm] => H+ [cytosol] + Potassium [cytosol] + Fe2+ [periplasm]
   Genes: WP_027192769.1 and WP_051286369.1 and WP_081696666.1 and WP_081696667.1

69. Iron (II) transport via ABC system (GTP) (periplasm)
   GTP [cytosol] + H2O [cytosol] + Fe2+ [periplasm] => Fe2+ [cytosol] + GDP [cytosol] + H+ [cytosol] + Phosphate [cytosol]
   Genes: WP_021759469.1

70. Nickel transport out via antiport (periplasm)
   Nickel [cytosol] + H+ [periplasm] + Potassium [periplasm] => H+ [cytosol] + Potassium [cytosol] + Nickel [periplasm]
   Genes: WP_027192769.1 and WP_051286369.1 and WP_081696666.1 and WP_081696667.1

71. Zinc transport out via antiport (periplasm)
   Zinc [cytosol] + H+ [periplasm] + Potassium [periplasm] => H+ [cytosol] + Potassium [cytosol] + Zinc [periplasm]
   Genes: WP_027192769.1 and WP_051286369.1 and WP_081696666.1 and WP_081696667.1

72. D-carnitine outward transport (H+ antiport)
   D-Carnitine [periplasm] + H+ [periplasm] <=> D-Carnitine [cytosol] + H+ [cytosol]
   Genes: WP_021761326.1

73. L-carnitine/D-carnitine antiporter (periplasm)
   D-Carnitine [cytosol] + L-Carnitine [periplasm] => L-Carnitine [cytosol] + D-Carnitine [periplasm]

74. L-cysteine uptake via ABC system (periplasm), EC 3.6.3.21
   ATP [cytosol] + H2O [cytosol] + L-Cysteine [periplasm] => ADP [cytosol] + L-Cysteine [cytosol] + H+ [cytosol] + Phosphate [cytosol]
   Genes: WP_021760590.1 and WP_021760789.1 and WP_021762229.1

75. L-cysteine export via facilitated transport
   L-Cysteine [cytosol] => L-Cysteine [periplasm]
   Genes: WP_051286295.1

76. D-arabinose transport via proton symport (periplasm)
   H+ [periplasm] + D Arabinose [periplasm] => H+ [cytosol] + D Arabinose [cytosol]
   Genes: WP_021762304.1

77. D-arabinose transport via proton antiport (periplasm)
   H+ [periplasm] + D Arabinose [cytosol] => H+ [cytosol] + D Arabinose [periplasm]

78. Indole transport via proton symport, irreversible (periplasm)
   H+ [cytosol] + Indole [cytosol] => H+ [periplasm] + Indole [periplasm]
   Genes: WP_081696768.1 or (WP_021759011.1 and WP_081696768.1)

79. Indole transport via proton symport, reversible (periplasm)
   H+ [periplasm] + Indole [periplasm] <=> H+ [cytosol] + Indole [cytosol]

Genes: WP_051286295.1, WP_021760102.1, WP_021760104.1, WP_021760105.1, WP_021760106.1, WP_027192839.1, WP_021762304.1, WP_021761773.1, WP_027192769.1, WP_051286369.1, WP_081696666.1, WP_081696667.1, WP_021759612.1, WP_021761326.1, WP_021760590.1, WP_021760789.1, WP_021762229.1, WP_021759469.1, WP_021759720.1, WP_021759723.1, WP_021760907.1, WP_021761937.1, WP_027193066.1, WP_021761931.1, WP_021761933.1, WP_021761935.1, WP_027193467.1, WP_081696768.1, WP_021759011.1, WP_021760529.1, WP_021761289.1, WP_021760504.1

Subsystem: Transport, Inner Membrane